Glycerol degradation via glycerol kinase pathway in Vagococcus carniphilus

Class: Polyol metabolism. Proteins placed by automatic annotation (unreviewed entries).

Sub-pathway: sn-glycerol 3-phosphate from glycerol
Step 1 of 1: glycerol kinase (EC 2.7.1.30). Genes: glpK (CBF28_10590, A0A430AXJ2), glpK (CBF28_07935, A0A430B3T7)
  glycerol + ATP = sn-glycerol 3-phosphate + ADP + H(+) [RHEA:21644]
